Organism: Kribbella caucasensis. Proteins placed by automatic annotation (unreviewed entries).

Sub-pathway: N-formimidoyl-L-glutamate from L-histidine
Step 1 of 3: histidine ammonia-lyase (EC 4.3.1.3). Genes: EV643_101326 (A0A4R6KTZ7)
  L-histidine = trans-urocanate + NH4(+) [RHEA:21232]
Step 2 of 3: urocanate hydratase (EC 4.2.1.49). Genes: hutU (EV643_101325, A0A4R6KPE1)
  4-imidazolone-5-propanoate = trans-urocanate + H2O [RHEA:13101]
Step 3 of 3: imidazolonepropionase (EC 3.5.2.7). Genes: hutI (EV643_101318, A0A4R6KQ84)
  4-imidazolone-5-propanoate + H2O = N-formimidoyl-L-glutamate [RHEA:23660]

Pathway: L-histidine degradation into L-glutamate (amino-acid degradation) in Kribbella caucasensis.
